AGORA2 Bifidobacterium pullorum LMG 21816: Nucleotide salvage pathway
Organism: Bifidobacterium pullorum LMG 21816
4 reactions and 2 genes.

1. Adenine Phosphoribosyltransferase, EC 2.4.2.7, 2.4.2.8
   Adenine + 5-Phospho-alpha-D-ribose 1-diphosphate → AMP + Diphosphate  (cytosol)
   Genes: BPULL_RS02175

2. Guanine Phosphoribosyltransferase, EC 2.4.2.22, 2.4.2.7, 2.4.2.8
   Guanine + 5-Phospho-alpha-D-ribose 1-diphosphate → GMP + Diphosphate  (cytosol)
   Genes: BPULL_RS08485

3. Hypoxanthine Phosphoribosyltransferase (Hypoxanthine), EC 2.4.2.8
   Hypoxanthine + 5-Phospho-alpha-D-ribose 1-diphosphate → IMP + Diphosphate  (cytosol)
   Genes: BPULL_RS08485

4. uracil phosphoribosyltransferase, EC 2.4.2.9
   5-Phospho-alpha-D-ribose 1-diphosphate + uracil → Diphosphate + UMP  (cytosol)